Organism: Gordonia effusa NBRC 100432. Proteins placed by automatic annotation (unreviewed entries).

Sub-pathway: L-tryptophan from chorismate
Step 1 of 5: anthranilate synthase (EC 4.1.3.27). Genes: trpE (GOEFS_073_00770, H0R1V6)
  chorismate + L-glutamine = anthranilate + pyruvate + L-glutamate + H(+) [RHEA:21732]
Step 2 of 5: anthranilate phosphoribosyltransferase (EC 2.4.2.18). Genes: trpD (GOEFS_009_00480, H0QV28)
  N-(5-phospho-beta-D-ribosyl)anthranilate + diphosphate = 5-phospho-alpha-D-ribose 1-diphosphate + anthranilate [RHEA:11768]
Step 4 of 5: indole-3-glycerol-phosphate synthase (EC 4.1.1.48). Genes: trpC (GOEFS_073_00750, H0R1V4)
  1-(2-carboxyphenylamino)-1-deoxy-D-ribulose 5-phosphate + H(+) = (1S,2R)-1-C-(indol-3-yl)glycerol 3-phosphate + CO2 + H2O [RHEA:23476]
Step 5 of 5: tryptophan synthase (EC 4.2.1.20). Genes: trpA (GOEFS_073_00730, H0R1V2), trpB (GOEFS_073_00740, H0R1V3)
  (1S,2R)-1-C-(indol-3-yl)glycerol 3-phosphate + L-serine = D-glyceraldehyde 3-phosphate + L-tryptophan + H2O [RHEA:10532]

Pathway: L-tryptophan biosynthesis (amino-acid biosynthesis) in Gordonia effusa NBRC 100432.
